Amino acids and related molecules in Mesoplasma photuris ATCC 49581
Subsystem of EMBL GEMs Mesoplasma photuris ATCC 49581, a genome-scale metabolic model of Mesoplasma photuris ATCC 49581. It holds 3 reactions.
The model file names no subsystems; reactions are grouped by the subsystem or pathway that their identifiers have in BiGG, VMH, KEGG or MetaCyc, so a group may be only a fragment of its pathway.

1. Ornithine transacetylase, EC 2.3.1.35
   N2-Acetyl-L-ornithine + L-Glutamate <=> N-Acetyl-L-glutamate + L Ornithine  (cytosol)

2. Ornithine carbamoyltransferase, EC 2.1.3.3
   Carbamoyl phosphate + L Ornithine <=> L-Citrulline + H+ + Phosphate  (cytosol)

3. 5 deoxyribos 5 ylhomocysteinase, EC 4.4.1.21
   H2O + S-Ribosyl-L-homocysteine => L-Homocysteine + D-Ribose  (cytosol)